A KEGG organism pathway
Organism: Lactobacillus crispatus (Prokaryotes > Bacteria > Bacilli > Lactobacillus)
Genes are placed on KEGG's reference pathway by orthology. The organism may not use every step.

## Reaction sequence 1
Step 1: Glycerone phosphate <=> D-Glyceraldehyde 3-phosphate. D-Glyceraldehyde 3-phosphate <=> Glycerone phosphate (R01015, EC 5.3.1.1). Catalysed by triosephosphate isomerase (TIM): tpiA (LCRIS_00709).
Step 2: D-Glyceraldehyde 3-phosphate <=> 3-Phospho-D-glyceroyl phosphate. D-Glyceraldehyde 3-phosphate + Orthophosphate + NAD+ <=> 3-Phospho-D-glyceroyl phosphate + NADH + H+ (R01061, EC 1.2.1.12). Catalysed by glyceraldehyde 3-phosphate dehydrogenase (phosphorylating): gapA (LCRIS_00707).
Step 3: 3-Phospho-D-glyceroyl phosphate <=> 3-Phospho-D-glycerate. ATP + 3-Phospho-D-glycerate <=> ADP + 3-Phospho-D-glyceroyl phosphate (R01512, EC 2.7.2.3). Catalysed by phosphoglycerate kinase: pgk (LCRIS_00708).
Step 4: 3-Phospho-D-glycerate <=> 2-Phospho-D-glycerate. 2-Phospho-D-glycerate <=> 3-Phospho-D-glycerate (R01518, EC 5.4.2.11). Catalysed by 2,3-bisphosphoglycerate-dependent phosphoglycerate mutase: gpmA1 (LCRIS_00190), gpmA2 (LCRIS_00340), LCRIS_01235.
Step 5: 2-Phospho-D-glycerate <=> Phosphoenolpyruvate. 2-Phospho-D-glycerate <=> Phosphoenolpyruvate + H2O (R00658, EC 4.2.1.11). Catalysed by enolase 1/2/3: eno (LCRIS_00903).
Step 6: Phosphoenolpyruvate => Pyruvate. ATP + Pyruvate <=> ADP + Phosphoenolpyruvate (R00200, EC 2.7.1.40). Catalysed by pyruvate kinase: pyk (LCRIS_01008).

## Reaction sequence 2 (genes listed for only part of it)
Step 1: alpha-D-Glucose => alpha-D-Glucose 6-phosphate. Reaction R01786 or R02189 or R09085. No gene is listed for this step.
Step 2: alpha-D-Glucose 6-phosphate <=> D-Fructose 6-phosphate (R13199, EC 5.3.1.9). Catalysed by glucose-6-phosphate isomerase: pgi (LCRIS_00755).
Step 3: D-Fructose 6-phosphate => D-Fructose 1,6-bisphosphate. ATP + D-Fructose 6-phosphate <=> ADP + D-Fructose 1,6-bisphosphate (R00756, EC 2.7.1.11). Catalysed by 6-phosphofructokinase 1: pfk (LCRIS_01007).
Step 4: D-Fructose 1,6-bisphosphate <=> Glycerone phosphate + D-Glyceraldehyde 3-phosphate (R01068, EC 4.1.2.13). Catalysed by fructose-bisphosphate aldolase, class II: fbaA (LCRIS_01622).
Step 5: Glycerone phosphate <=> D-Glyceraldehyde 3-phosphate. Reaction R01015 (tpiA), as in step 1 of reaction sequence 1.
Step 6: D-Glyceraldehyde 3-phosphate <=> 3-Phospho-D-glyceroyl phosphate. Reaction R01061 (gapA), as in step 2 of reaction sequence 1.
Step 7: 3-Phospho-D-glyceroyl phosphate <=> 3-Phospho-D-glycerate. Reaction R01512 (pgk), as in step 3 of reaction sequence 1.
Step 8: 3-Phospho-D-glycerate <=> 2-Phospho-D-glycerate. Reaction R01518 (gpmA1, gpmA2, LCRIS_01235), as in step 4 of reaction sequence 1.
Step 9: 2-Phospho-D-glycerate <=> Phosphoenolpyruvate. Reaction R00658 (eno), as in step 5 of reaction sequence 1.
Step 10: Phosphoenolpyruvate => Pyruvate. Reaction R00200 (pyk), as in step 6 of reaction sequence 1.

## Further reactions
Oxaloacetate => Phosphoenolpyruvate. ATP + Oxaloacetate <=> ADP + Phosphoenolpyruvate + CO2 (R00341, EC 4.1.1.49). Catalysed by phosphoenolpyruvate carboxykinase (ATP): pckA (LCRIS_00475).
alpha-D-Glucose <=> beta-D-Glucose (R01602, EC 5.1.3.3). Catalysed by aldose 1-epimerase: galM (LCRIS_01410).
alpha-D-Glucose 6-phosphate <=> beta-D-Glucose 6-phosphate (R02739, EC 5.3.1.9). Catalysed by glucose-6-phosphate isomerase: pgi.
alpha-D-Glucose 6-phosphate <=> beta-D-Fructose 6-phosphate (R02740, EC 5.3.1.9). Catalysed by glucose-6-phosphate isomerase: pgi.
Pyruvate <=> Phosphoenolpyruvate. ATP + Pyruvate + H2O <=> AMP + Phosphoenolpyruvate + Orthophosphate (R00199, EC 2.7.9.2). Catalysed by pyruvate, water dikinase: ppsA (LCRIS_01560).
(S)-Lactate <=> Pyruvate. (S)-Lactate + NAD+ <=> Pyruvate + NADH + H+ (R00703, EC 1.1.1.27). Catalysed by L-lactate dehydrogenase: ldh1 (LCRIS_00274), ldh2 (LCRIS_00963), ldh3 (LCRIS_01483).
Ethanol <=> Acetaldehyde. Ethanol + NAD+ <=> Acetaldehyde + NADH + H+ (R00754, EC 1.1.1.1). Catalysed by acetaldehyde dehydrogenase / alcohol dehydrogenase: adhE (LCRIS_00464).
D-Glucose 1-phosphate <=> alpha-D-Glucose 6-phosphate (R00959, EC 5.4.2.2). Catalysed by phosphoglucomutase: pgm2 (LCRIS_00689).
D-Glucose => alpha-D-Glucose 6-phosphate. Protein N(pi)-phospho-L-histidine + D-Glucose <=> Protein histidine + alpha-D-Glucose 6-phosphate (R02738, EC 2.7.1.199). Catalysed by sugar PTS system EIIA component: crr1 (LCRIS_00609), crr2 (LCRIS_01841).
Salicin => Salicin 6-phosphate. Protein N(pi)-phospho-L-histidine + Salicin <=> Protein histidine + Salicin 6-phosphate (R04394, EC 2.7.1.-). Catalysed by sugar PTS system EIIA component: crr1, crr2.
Salicin 6-phosphate => beta-D-Glucose 6-phosphate. Salicin 6-phosphate + H2O <=> Salicyl alcohol + beta-D-Glucose 6-phosphate (R05134, EC 3.2.1.86). Catalysed by 6-phospho-beta-glucosidase: bglA1 (LCRIS_00731), bglA2 (LCRIS_00888), bglA3 (LCRIS_00895), bglA4 (LCRIS_00899), bglA5 (LCRIS_01564), bglA6 (LCRIS_01680), bglA7 (LCRIS_01842).
Arbutin => Arbutin 6-phosphate. Protein N(pi)-phospho-L-histidine + Arbutin <=> Protein histidine + Arbutin 6-phosphate (R05132, EC 2.7.1.-). Catalysed by sugar PTS system EIIA component: crr1, crr2.
Arbutin 6-phosphate => beta-D-Glucose 6-phosphate. Arbutin 6-phosphate + H2O <=> Hydroquinone + beta-D-Glucose 6-phosphate (R05133, EC 3.2.1.86). Catalysed by 6-phospho-beta-glucosidase: bglA1, bglA2, bglA3, bglA4, bglA5, bglA6, bglA7.

## Compounds on the reference map, across all species
Pyruvate; Acetyl-CoA; D-Glucose; Acetate; Oxaloacetate; Thiamin diphosphate; Phosphoenolpyruvate; Acetaldehyde; D-Fructose 6-phosphate; D-Glucose 1-phosphate; Glycerone phosphate; D-Glyceraldehyde 3-phosphate; (S)-Lactate; 3-Phospho-D-glycerate; beta-D-Glucose; 3-Phospho-D-glyceroyl phosphate; alpha-D-Glucose; D-Fructose 1,6-bisphosphate; Ethanol; 2-Phospho-D-glycerate; alpha-D-Glucose 6-phosphate; 2,3-Bisphospho-D-glycerate; beta-D-Glucose 6-phosphate; Salicin; 2-(alpha-Hydroxyethyl)thiamine diphosphate; Arbutin; Arbutin 6-phosphate; Salicin 6-phosphate; Enzyme N6-(lipoyl)lysine; Enzyme N6-(dihydrolipoyl)lysine; [Dihydrolipoyllysine-residue acetyltransferase] S-acetyldihydrolipoyllysine

This pathway is Glycolysis / Gluconeogenesis - Lactobacillus crispatus.
KEGG pathway lcr00010
Class: Metabolism > Carbohydrate metabolism

Glycolysis is the process of converting glucose into pyruvate and generating small amounts of ATP (energy) and NADH (reducing power). It is a central pathway that produces important precursor metabolites: six-carbon compounds of glucose-6P and fructose-6P and three-carbon compounds of glycerone-P, glyceraldehyde-3P, glycerate-3P, phosphoenolpyruvate, and pyruvate. Acetyl-CoA, another important precursor metabolite, is produced by oxidative decarboxylation of pyruvate. When the enzyme genes of this pathway are examined in completely sequenced genomes, the reaction steps of three-carbon compounds from glycerone-P to pyruvate form a conserved core module, which is found in almost all organisms and which sometimes contains operon structures in bacterial genomes. Gluconeogenesis is a synthesis pathway of glucose from noncarbohydrate precursors. It is essentially a reversal of glycolysis with minor variations of alternative paths.

## Modules complete in this genome
Glycolysis, core module involving three-carbon compounds (M00002)

## Related pathways
Citrate cycle (TCA cycle); Pentose phosphate pathway; Starch and sucrose metabolism; Pyruvate metabolism; Propanoate metabolism; Carbon fixation by Calvin cycle
